Urea degradation in Lutibaculum baratangense AMV1

Class: Nitrogen metabolism. Proteins placed by automatic annotation (unreviewed entries).

Sub-pathway: CO(2) and NH(3) from urea (urease route)
Step 1 of 1: urease (EC 3.5.1.5). Genes: ureA (N177_2185, V4QYN6), ureC (N177_2186, V4TFC3)
  urea + 2 H2O + H(+) = hydrogencarbonate + 2 NH4(+) [RHEA:20557]
